IMP biosynthesis via salvage pathway in Eubacterium ramulus ATCC 29099

Class: Purine metabolism. Proteins placed by automatic annotation (unreviewed entries).

Sub-pathway: IMP from hypoxanthine
Step 1 of 1: hypoxanthine phosphoribosyltransferase (EC 2.4.2.8). Genes: HMPREF0373_02717 (U2PG01)
  GMP + diphosphate = guanine + 5-phospho-alpha-D-ribose 1-diphosphate [RHEA:25424]
  IMP + diphosphate = hypoxanthine + 5-phospho-alpha-D-ribose 1-diphosphate [RHEA:17973]
